# Non-homologous end-joining - Stenotrophomonas sp. KCTC 12332
KEGG pathway stek03450
Organism: Stenotrophomonas sp. KCTC 12332 (Prokaryotes > Bacteria > other Gammaproteobacteria > Stenotrophomonas)
Projected from a reference pathway through KEGG orthologs, so not all of it need apply to this organism.
Class: Genetic Information Processing > Replication and repair

Nonhomologous end joining (NHEJ) eliminates DNA double-strand breaks (DSBs) by direct ligation. NHEJ involves binding of the KU heterodimer to double-stranded DNA ends, recruitment of DNA-PKcs (MRX complex in yeast), processing of ends, and recruitment of the DNA ligase IV (LIG4)-XRCC4 complex, which brings about ligation. A recent study shows that bacteria accomplish NHEJ using just two proteins (Ku and DNA ligase), whereas eukaryotes require many factors. NHEJ repairs DSBs at all stages of the cell cycle, bringing about the ligation of two DNA DSBs without the need for sequence homology, and so is error-prone.

## Genes
- AXG53_18680: DNA-binding protein [K10979]
- AXG53_00405: ATP-dependent DNA ligase [K01971; EC 6.5.1.1]
